# Cornified envelope formation - Rousettus aegyptiacus (Egyptian rousette)
KEGG pathway ray04382
Organism: Rousettus aegyptiacus (Egyptian rousette) (Eukaryotes > Animals > Mammals > Chiroptera)
Genes are placed on KEGG's reference pathway by orthology. The organism may not use every step.
Class: Organismal Systems > Development and regeneration

[Interactions and regulation (reference wiring, genes placed by orthology)]
Ultra-long-chain omega-hydroxy fatty acid binds the complex of KRT82 group (KRT82, KRT84, KRT5, KRT74, KRT72, KRT2, KRT1, KRT77, KRT3, KRT4, KRT80, KRT7, KRT6A, KRT73, KRT79, KRT78, KRT8, 107509772 [KRT2], 107509773 [KRT2], 107509779 [KRT2], 107509780 [KRT2], 107509783 [KRT2], 107509791 [KRT2], 107509826 [KRT2], 107509827 [KRT2], 107509831 [KRT2], 107509832 [KRT2]) + DSG1 group (DSG1, DSG2, DSG3, DSG4).

[Genes]
SPTLC3 (107507111): serine palmitoyltransferase 3 [K00654; EC 2.3.1.50]
SPTLC2 (107516662): serine palmitoyltransferase 2 isoform X1 [K00654; EC 2.3.1.50]
SPTLC1 (107518642): serine palmitoyltransferase 1 isoform X1 [K00654; EC 2.3.1.50]
UGCG (107500772): ceramide glucosyltransferase [K00720; EC 2.4.1.80]
GBA1 (107521506): LOW QUALITY PROTEIN: glucosylceramidase [K01201; EC 3.2.1.45]
FURIN (107514136): furin [K01349; EC 3.4.21.75]
CAPN1 (107497519): calpain-1 catalytic subunit [K01367; EC 3.4.22.52]
BLMH (107507749): bleomycin hydrolase [K01372; EC 3.4.22.40]
PADI6 (107501822): protein-arginine deiminase type-6 [K01481; EC 3.5.3.15]
PADI2 (107501836): protein-arginine deiminase type-2 isoform X1 [K01481; EC 3.5.3.15]
PADI3 (107501851): protein-arginine deiminase type-3 [K01481; EC 3.5.3.15]
PADI1 (107501852): protein-arginine deiminase type-1 [K01481; EC 3.5.3.15]
HAL (107518060): histidine ammonia-lyase [K01745; EC 4.3.1.3]
PPP2R1A (107500417): serine/threonine-protein phosphatase 2A 65 kDa regulatory subunit A alpha isoform [K03456]
PPP2R1B (107521184): serine/threonine-protein phosphatase 2A 65 kDa regulatory subunit A beta isoform isoform X1 [K03456]
PPP2R2B (107500870): serine/threonine-protein phosphatase 2A 55 kDa regulatory subunit B beta isoform isoform X1 [K04354]
PPP2R2A (107515450): serine/threonine-protein phosphatase 2A 55 kDa regulatory subunit B alpha isoform isoform X1 [K04354]
PPP2R2C (107519027): protein phosphatase 2, regulatory subunit B, gamma isoform X1 [K04354]
PPP2CB (107505807): serine/threonine-protein phosphatase 2A catalytic subunit beta isoform [K04382; EC 3.1.3.16]
PPP2CA (107506800): serine/threonine-protein phosphatase 2A catalytic subunit alpha isoform [K04382; EC 3.1.3.16]
CASP14 (107517219): caspase 14 [K04401; EC 3.4.22.-]
KDSR (107503918): 3-ketodihydrosphingosine reductase isoform X1 [K04708; EC 1.1.1.102]
TGM1 (107498043): protein-glutamine gamma-glutamyltransferase K [K05619; EC 2.3.2.13]
TGM3 (107515370): protein-glutamine gamma-glutamyltransferase E [K05620; EC 2.3.2.13]
TGM5 (107510911): protein-glutamine gamma-glutamyltransferase 5 [K05622; EC 2.3.2.13]
ABCA12 (107513393): ATP-binding cassette sub-family A member 12 [K05646]
TJP1 (107515774): tight junction protein ZO-1 isoform X5 [K05701]
CLDN6 (107498751): claudin-6 [K06087]
CLDN9 (107498752): claudin-9 [K06087]
CLDN14 (107499363): claudin-14 [K06087]
CLDN11 (107501415): claudin-11 [K06087]
CLDN23 (107504122): claudin-23 [K06087]
CLDN1 (107505909): claudin-1 [K06087]
CLDN16 (107505910): LOW QUALITY PROTEIN: claudin-16 [K06087]
CLDN19 (107508295): claudin-19 [K06087]
CLDN34 (107508356): claudin-34 [K06087]
CLDN7 (107509520): claudin-7 [K06087]
CLDN3 (107511769): claudin-3 [K06087]
CLDN15 (107511775): claudin-15 isoform X1 [K06087]
CLDN4 (107511819): claudin-4 [K06087]
CLDN2 (107512748): claudin-2 [K06087]
CLDN25 (107512950): putative claudin-25 [K06087]
CLDN12 (107513220): claudin-12 [K06087]
CLDN18 (107513948): claudin-18 isoform X1 [K06087]
CLDN20 (107516513): claudin-20 [K06087]
CLDN10 (107517656): claudin-10 isoform X1 [K06087]
CLDN8 (107519525): claudin-8 [K06087]
CLDN17 (107519551): claudin-17 [K06087]
CLDN22 (107519631): claudin-22-like [K06087]
107519632: putative claudin-24 [K06087]
CLDN5 (107521847): claudin-5 [K06087]
OCLN (107498712): occludin [K06088]
COL4A3 (107497217): collagen alpha-3(IV) chain [K06237]
COL4A4 (107497225): collagen alpha-4(IV) chain isoform X1 [K06237]
COL4A6 (107501441): LOW QUALITY PROTEIN: collagen alpha-6(IV) chain [K06237]
COL4A5 (107504788): collagen alpha-5(IV) chain-like [K06237]
107506968: collagen alpha-5(IV) chain isoform X1 [K06237]
COL4A1 (107511115): collagen alpha-1(IV) chain [K06237]
COL4A2 (107511116): collagen alpha-2(IV) chain [K06237]
LAMA5 (107503661): LOW QUALITY PROTEIN: laminin subunit alpha-5 [K06240]
LAMA3 (107521547): laminin subunit alpha-3 isoform X1 [K06240]
LAMB3 (107517630): laminin subunit beta-3 [K06244]
LAMC2 (107511295): laminin subunit gamma-2 [K06246]
ITGA6 (107505202): integrin alpha-6 isoform X1 [K06485]
ITGB4 (107501601): integrin beta-4 [K06525]
DSG1 (107503236): desmoglein 1 [K07596]
DSG2 (107503238): desmoglein 2 [K07597]
DSG3 (107503235): desmoglein 3 [K07598]
DSG4 (107503237): desmoglein 4 [K07599]
DSC1 (107503234): desmocollin 1 [K07600]
COL17A1 (107515548): collagen type XVII alpha [K07603]
KRT18 (107509837): keratin, type I cytoskeletal 18 [K07604]
107513759: keratin, type I cuticular Ha7-like [K07604]
107513760: keratin, type I cytoskeletal 42 [K07604]
KRT23 (107513768): keratin, type I cytoskeletal 23 [K07604]
KRT28 (107513769): keratin, type I cytoskeletal 28 [K07604]
KRT10 (107513770): LOW QUALITY PROTEIN: keratin, type I cytoskeletal 10 [K07604]
KRT12 (107513771): keratin, type I cytoskeletal 12 [K07604]
KRT40 (107513772): keratin, type I cytoskeletal 40-like [K07604]
KRT20 (107513774): keratin, type I cytoskeletal 20 [K07604]
107513792: keratin, type I cuticular Ha7-like [K07604]
KRT38 (107513793): keratin, type I cuticular Ha8 [K07604]
107513794: keratin, type I cytoskeletal 15 [K07604]
107513795: keratin, type I cytoskeletal 13-like [K07604]
KRT19 (107513796): keratin, type I cytoskeletal 19 [K07604]
KRT24 (107513868): keratin, type I cytoskeletal 24 isoform X1 [K07604]
KRT25 (107513869): keratin, type I cytoskeletal 25 [K07604]
KRT26 (107513870): keratin, type I cytoskeletal 26 [K07604]
107513871: keratin, type I cytoskeletal 27 isoform X1 [K07604]
KRT33A (107513872): keratin, type I cuticular Ha3-I [K07604]
107513873: keratin, type I cuticular Ha3-I-like [K07604]
107513874: keratin, type I cuticular Ha4 [K07604]
107513875: keratin, type I cuticular Ha1 [K07604]
KRT32 (107513876): keratin, type I cuticular Ha2 [K07604]
KRT36 (107513877): keratin, type I cuticular Ha6 [K07604]
KRT35 (107513878): keratin, type I cuticular Ha5 [K07604]
107513879: keratin, type I cytoskeletal 14 [K07604]
KRT16 (107513880): keratin, type I cytoskeletal 16 [K07604]
KRT17 (107513882): keratin, type I cytoskeletal 17 [K07604]
107509772: keratin, type II cuticular Hb6 [K07605]
107509773: keratin, type II cuticular Hb5-like [K07605]
KRT82 (107509774): keratin, type II cuticular Hb2 [K07605]
107509779: keratin, type II microfibrillar, component 7C [K07605]
107509780: keratin, type II cuticular Hb5 [K07605]
KRT84 (107509781): keratin, type II cuticular Hb4 [K07605]
KRT5 (107509782): keratin, type II cytoskeletal 5 [K07605]
107509783: keratin, type II cytoskeletal 71 [K07605]
KRT74 (107509784): keratin, type II cytoskeletal 74 [K07605]
KRT72 (107509785): keratin, type II cytoskeletal 72 isoform X1 [K07605]
KRT2 (107509786): keratin, type II cytoskeletal 2 epidermal isoform X1 [K07605]
KRT1 (107509788): keratin, type II cytoskeletal 1 [K07605]
KRT77 (107509789): keratin, type II cytoskeletal 1b isoform X1 [K07605]
107509791: keratin, type II cytoskeletal 2 oral-like isoform X1 [K07605]
KRT3 (107509792): keratin, type II cytoskeletal 3 [K07605]
KRT4 (107509793): keratin, type II cytoskeletal 4 [K07605]
KRT80 (107509825): keratin, type II cytoskeletal 80 isoform X1 [K07605]
107509826: keratin, type II cuticular Hb1-like [K07605]
107509827: keratin, type II cuticular Hb1 isoform X1 [K07605]
KRT7 (107509828): keratin, type II cytoskeletal 7 [K07605]
KRT6A (107509829): keratin, type II cytoskeletal 6C [K07605]
107509831: keratin, type II cytoskeletal 75 [K07605]
107509832: keratin, type II cytoskeletal 5-like [K07605]
KRT73 (107509833): keratin, type II cytoskeletal 73 [K07605]
KRT79 (107509834): keratin, type II cytoskeletal 79 [K07605]
KRT78 (107509835): keratin, type II cytoskeletal 78 [K07605]
KRT8 (107509836): keratin, type II cytoskeletal 8 [K07605]
ALOX12B (107515649): arachidonate 12-lipoxygenase, 12R-type [K08021; EC 1.13.11.-]
PRSS8 (107503983): prostasin [K08664; EC 3.4.21.-]
ST14 (107506290): suppressor of tumorigenicity 14 protein [K08670; EC 3.4.21.109]
PCSK6 (107515732): proprotein convertase subtilisin/kexin type 6 [K08672; EC 3.4.21.-]
EPHX2 (107507539): bifunctional epoxide hydrolase 2 [K08726; EC 3.3.2.10, 3.1.3.76]
SLC27A4 (107500725): long-chain fatty acid transport protein 4 isoform X1 [K08745; EC 6.2.1.-]
SLC27A1 (107517249): long-chain fatty acid transport protein 1 [K08745; EC 6.2.1.-]
JUP (107513800): LOW QUALITY PROTEIN: junction plakoglobin [K10056]
ELOVL1 (107499506): elongation of very long chain fatty acids protein 1 [K10247; EC 2.3.1.199]
ELOVL4 (107513206): elongation of very long chain fatty acids protein 4 [K10249; EC 2.3.1.199]
DSP (107507209): LOW QUALITY PROTEIN: desmoplakin [K10381]
DST (107511367): dystonin [K10382]
107511368: plectin-like [K10382]
EVPL (107501404): envoplakin [K10383]
118612933: filaggrin [K10384]
FLG (118612934): filaggrin [K10384]
PPL (107518981): periplakin [K10386]
PKP1 (107513649): plakophilin 1 [K10387]
PLEC (107503483): plectin [K10388]
PPP2R3B (107505863): serine/threonine-protein phosphatase 2A regulatory subunit B'' subunit beta isoform X1 [K11583]
PPP2R3A (107508495): serine/threonine-protein phosphatase 2A regulatory subunit B'' subunit alpha isoform X1 [K11583]
PPP2R3C (107514412): serine/threonine-protein phosphatase 2A regulatory subunit B'' subunit gamma isoform X1 [K11583]
PPP2R5D (107501966): serine/threonine-protein phosphatase 2A 56 kDa regulatory subunit delta isoform [K11584]
PPP2R5E (107509328): serine/threonine-protein phosphatase 2A 56 kDa regulatory subunit epsilon isoform isoform X1 [K11584]
PPP2R5B (107517041): serine/threonine-protein phosphatase 2A 56 kDa regulatory subunit beta isoform isoform X1 [K11584]
PPP2R5C (107521366): serine/threonine-protein phosphatase 2A 56 kDa regulatory subunit gamma isoform isoform X1 [K11584]
PPP2R5A (107521621): serine/threonine-protein phosphatase 2A 56 kDa regulatory subunit alpha isoform [K11584]
PKP2 (107498425): plakophilin 2 [K12642]
ABHD5 (107509064): 1-acylglycerol-3-phosphate O-acyltransferase ABHD5 [K13699; EC 2.3.1.51]
COL7A1 (107513319): collagen type VII alpha [K16628]
PNPLA1 (107514707): LOW QUALITY PROTEIN: patatin-like phospholipase domain-containing protein 1 [K16813; EC 2.3.1.296]
GBA2 (107502776): non-lysosomal glucosylceramidase [K17108; EC 3.2.1.45]
107498761: protein S100-A10 [K17274]
S100A10 (107500643): protein S100-A10 [K17274]
107517207: LOW QUALITY PROTEIN: cytochrome P450 4F22-like [K17731; EC 1.14.14.177]
ALOXE3 (107515646): hydroperoxide isomerase ALOXE3 [K18684; EC 4.2.1.152, 5.4.4.7]
107508422: protein S100-A7-like [K21126]
S100A8 (107500626): protein S100-A8 [K21127]
S100A9 (107500624): protein S100-A9 [K21128]
EPHX3 (107517222): epoxide hydrolase 3 isoform X1 [K22368; EC 3.3.2.10]
CDSN (107506213): corneodesmosin [K23457]
S100A1 (107509035): protein S100-A1 [K23758]
S100A2 (107508987): protein S100-A2 [K23759]
S100A3 (107509425): protein S100-A3 [K23760]
S100A4 (107508424): protein S100-A4 [K23761]
S100A5 (107508423): protein S100-A5 [K23762]
S100A11 (107500641): protein S100-A11/13 [K23765]
S100A13 (107509028): protein S100-A11/13 [K23765]
S100A12 (107500625): protein S100-A12 [K23766]
S100A16 (107509014): protein S100-A16 [K23768]
107521218: short-chain dehydrogenase/reductase family 9C member 7 [K24425; EC 1.1.1.-]
ASPRV1 (107519092): retroviral-like aspartic protease 1 [K24552; EC 3.4.23.-]
CERS3 (107515791): ceramide synthase 3 isoform X1 [K24622; EC 2.3.1.297, 2.3.1.298]
IVL (107500636): involucrin [K28330]
107500635: late cornified envelope protein 3D-like [K28332]
KAZN (107501800): kazrin [K28344]
PKP3 (107506960): plakophilin 3 [K28841]
